Organism: Sphingobium psychrophilum. Proteins placed by automatic annotation (unreviewed entries).

Sub-pathway: sulfite from sulfate
Step 1 of 3: sulfate adenylyltransferase (EC 2.7.7.4). Genes: cysD (HHL08_21175, A0A7X9ZVG6)
  sulfate + ATP + H(+) = adenosine 5'-phosphosulfate + diphosphate [RHEA:18133]
Step 1 of 3: sulfate adenylyltransferase (EC 2.7.7.4); adenylyl-sulfate kinase (EC 2.7.1.25). Genes: cysN (HHL08_21180, A0A7X9WZ66)
  sulfate + ATP + H(+) = adenosine 5'-phosphosulfate + diphosphate [RHEA:18133]
  adenosine 5'-phosphosulfate + ATP = 3'-phosphoadenylyl sulfate + ADP + H(+) [RHEA:24152]

Pathway: hydrogen sulfide biosynthesis (sulfur metabolism) in Sphingobium psychrophilum.
